Protein biosynthesis > translation initiation > Pre-Initiation Complex (PIC) module > eIF3 mRNA-to-PIC binding complex
Utricularia gibba, MapMan bin assignment (PLAZA 5.0)

Identifier: 17.4.1.3
Parent bin: Protein biosynthesis > translation initiation > Pre-Initiation Complex (PIC) module
Child terms with annotated genes: Protein biosynthesis > translation initiation > Pre-Initiation Complex (PIC) module > eIF3 mRNA-to-PIC binding complex > component eIF3a (1); Protein biosynthesis > translation initiation > Pre-Initiation Complex (PIC) module > eIF3 mRNA-to-PIC binding complex > component eIF3j (2); Protein biosynthesis > translation initiation > Pre-Initiation Complex (PIC) module > eIF3 mRNA-to-PIC binding complex > component eIF3k (1); Protein biosynthesis > translation initiation > Pre-Initiation Complex (PIC) module > eIF3 mRNA-to-PIC binding complex > component eIF3l (1); Protein biosynthesis > translation initiation > Pre-Initiation Complex (PIC) module > eIF3 mRNA-to-PIC binding complex > component eIF3m (1); Protein biosynthesis > translation initiation > Pre-Initiation Complex (PIC) module > eIF3 mRNA-to-PIC binding complex > component eIF3b (2); Protein biosynthesis > translation initiation > Pre-Initiation Complex (PIC) module > eIF3 mRNA-to-PIC binding complex > component eIF3c (1); Protein biosynthesis > translation initiation > Pre-Initiation Complex (PIC) module > eIF3 mRNA-to-PIC binding complex > component eIF3d (2); Protein biosynthesis > translation initiation > Pre-Initiation Complex (PIC) module > eIF3 mRNA-to-PIC binding complex > component eIF3f (1); Protein biosynthesis > translation initiation > Pre-Initiation Complex (PIC) module > eIF3 mRNA-to-PIC binding complex > component eIF3g (2); Protein biosynthesis > translation initiation > Pre-Initiation Complex (PIC) module > eIF3 mRNA-to-PIC binding complex > component eIF3h (1); Protein biosynthesis > translation initiation > Pre-Initiation Complex (PIC) module > eIF3 mRNA-to-PIC binding complex > component eIF3i (1)

Protein biosynthesis > translation initiation > Pre-Initiation Complex (PIC) module > eIF3 mRNA-to-PIC binding complex > component eIF3a (1):
unitig_899.g15197

Protein biosynthesis > translation initiation > Pre-Initiation Complex (PIC) module > eIF3 mRNA-to-PIC binding complex > component eIF3j (2):
unitig_37.g12337, unitig_46.g18626

Protein biosynthesis > translation initiation > Pre-Initiation Complex (PIC) module > eIF3 mRNA-to-PIC binding complex > component eIF3k (1):
- unitig_899.g15181

Protein biosynthesis > translation initiation > Pre-Initiation Complex (PIC) module > eIF3 mRNA-to-PIC binding complex > component eIF3l (1):
- unitig_748.g7800

Protein biosynthesis > translation initiation > Pre-Initiation Complex (PIC) module > eIF3 mRNA-to-PIC binding complex > component eIF3m (1):
- unitig_748.g8420

Protein biosynthesis > translation initiation > Pre-Initiation Complex (PIC) module > eIF3 mRNA-to-PIC binding complex > component eIF3b (2):
unitig_0.g1327, unitig_0.g1581

Protein biosynthesis > translation initiation > Pre-Initiation Complex (PIC) module > eIF3 mRNA-to-PIC binding complex > component eIF3c (1):
unitig_744.g24399

Protein biosynthesis > translation initiation > Pre-Initiation Complex (PIC) module > eIF3 mRNA-to-PIC binding complex > component eIF3d (2):
unitig_22.g5701, unitig_8.g3643

Protein biosynthesis > translation initiation > Pre-Initiation Complex (PIC) module > eIF3 mRNA-to-PIC binding complex > component eIF3f (1):
unitig_747.g21714

Protein biosynthesis > translation initiation > Pre-Initiation Complex (PIC) module > eIF3 mRNA-to-PIC binding complex > component eIF3g (2):
unitig_37.g12926, unitig_37.g12927

Protein biosynthesis > translation initiation > Pre-Initiation Complex (PIC) module > eIF3 mRNA-to-PIC binding complex > component eIF3h (1):
unitig_578.g16351

Protein biosynthesis > translation initiation > Pre-Initiation Complex (PIC) module > eIF3 mRNA-to-PIC binding complex > component eIF3i (1):
- unitig_578.g16115
